Inflammatory response pathway
Organism: Equus caballus. WikiPathways WP453.
This pathway was inferred from Homo sapiens pathway WP453.gpml (WP453_r142098) with a 96.0% conversion rate.
Classified as: epithelial cell; fibroblast; inflammatory response pathway; CD4-positive helper T cell; B cell

Inflammation is a protective response of cells to pathogens, infection or tissue damage. It involves the coordinated communication of different immune cells and blood vessels through an intricate cascade of molecular signals. Inflammation can cause fever, cardiovascular pathology, allergy anaphylaxis, fibrosis, autoimmunity, etc.

The inflammatory response has four phases: inflammatory inducers (infection or tissue damage), inflammatory sensors (mast cells and macrophages), inflammatory mediators (cytokines, chemokines, etc.) and the tissues that are affected. Each phase has many options that are triggered based on the type pathogen introduced.

In addition, chronic inflammatory conditions, where an inducer is not well defined, are becoming more common. These conditions are of particular interest because they coincide with other diseases such as obesity, type 2 diabetes, atherosclerosis, neurodegenerative diseases and cancer. Source

Proteins on this pathway have targeted assays available via the CPTAC Assay Portal

How the pathway is wired (the order is not curated; it follows the arrows of the diagram):
1. B cell is linked to (IGHA2, IGHA1, IGHM)
2. B cell is linked to IL4R
3. B cell is linked to IL5RA
4. B cell is linked to CD40LG
5. B cell is linked to CD28 (catalysed by (CD86, CD80))
6. CD40LG is linked to CD40
7. CD40 is linked to TH cell
8. TH cell is linked to (LCK, ZAP70)
9. TH cell -> (IFNG, IL2, IL4, IL5)
10. TH cell is linked to (IL2RB, IL2RG, IL2RA)
11. CD28 is linked to TH cell

Members (33): IGHA2, IGHA1, CD86, TNFRSF1B, LAMB2, IFNG, IGHM, THBS3, VTN, IL2, IL4R, IL2RB, LCK, LAMB1, IL2RG, IL4, COL3A1, CD40, COL1A1, LAMC2, COL1A2, CD28, CD40LG, TNFRSF1A, FN1, CD80, IL2RA, LAMC1, ZAP70, LAMA5, THBS1, IL5, IL5RA

Diagram labels: Early response; Inflammation; Fibrotic response; Blood or lymph; Epithelium
References:
- Monahan J et al. (1997) Attenuation of IL-5-mediated signal transduction, eosinophil survival, and inflammatory mediator release by a soluble human IL-5 receptor. J Immunol. PMID 9378992
- Greisenegger S et al. (2009) Polymorphisms in inflammatory genes and the risk of ischemic stroke and transient ischemic attack: results of a multilocus genotyping assay. Clin Chem. PMID 19028820